A KEGG organism pathway
Organism: Bacillus vallismortis (Prokaryotes > Bacteria > Bacilli > Bacillus)
The steps and any description are KEGG's general ones. This genome's genes are matched to them by orthology.

## Genes
* B9C48_02475: D-alanine--D-alanine ligase
* B9C48_02515: alanine racemase [K01775; EC 5.1.1.1]
* B9C48_11470: alanine racemase [K01775; EC 5.1.1.1]
* B9C48_02480: UDP-N-acetylmuramoyl-tripeptide--D-alanyl-D-alanine ligase [K01929; EC 6.3.2.10]
* B9C48_07685: phospho-N-acetylmuramoyl-pentapeptide-transferase [K01000; EC 2.7.8.13]
* B9C48_07700: undecaprenyldiphospho-muramoylpentapeptide beta-N-acetylglucosaminyltransferase [K02563; EC 2.4.1.227]
* B9C48_09895: peptidase M15 [K07260; EC 3.4.17.14]

The pathway described above: Vancomycin resistance - Bacillus vallismortis
KEGG pathway bvm01502
Class: Human Diseases > Drug resistance: antimicrobial
